One subsystem of EMBL GEMs Sphaerobacter thermophilus DSM 20745, a genome-scale metabolic model of Sphaerobacter thermophilus DSM 20745: 10 reactions and 6 genes.
The model file names no subsystems; reactions are grouped by the subsystem or pathway that their identifiers have in BiGG, VMH, KEGG or MetaCyc, so a group may be only a fragment of its pathway.

reaction | equation | compartment | EC | gene rule | PMID
Glycolaldehyde dehydrogenase | Glycolaldehyde + H2O + NAD+ -> Glycolate + 2 H+ + NADH | cytosol | 1.2.1.21 | WP_012870845.1 | -
2-amino-4-hydroxy-6-hydroxymethyldihydropteridine diphosphokinase | ATP + 2 Amino 4 hydroxy 6 hydroxymethyl 7 8 dihydropteridine -> AMP + H+ + 2 Amino 4 hydroxy 6 hydroxymethyl 7 8 dihydropteridine diphosphate | cytosol | - | WP_012872400.1 | -
Dihydropteroate synthase | 4-Aminobenzoate + 2 Amino 4 hydroxy 6 hydroxymethyl 7 8 dihydropteridine diphosphate -> Dihydropteroate + Diphosphate | cytosol | 2.5.1.15 | WP_012872399.1 | -
Methylenetetrahydrofolate dehydrogenase (NADP) | 5,10-Methylenetetrahydrofolate + NADP+ <-> 5,10-Methenyltetrahydrofolate + NADPH | cytosol | 1.5.1.5 | WP_083776056.1 | -
Methenyltetrahydrofolate cyclohydrolase | H2O + 5,10-Methenyltetrahydrofolate <-> 10-Formyltetrahydrofolate + H+ | cytosol | 3.5.4.9 | WP_012871787.1 or WP_083776056.1 | -
Tetrahydrofolate aminomethyltransferase | H2O + 5,10-Methenyltetrahydrofolate -> 5-Formyltetrahydrofolate + H+ | cytosol | 2.1.2.10 | WP_012871765.1 | -
5-Formyltetrahydrofolate | 5-Formyltetrahydrofolate + L-Glutamate + H+ -> 5,6,7,8-Tetrahydrofolate + N-Formyl-L-glutamate | cytosol | 2.1.2.5 | - | -
Formate-tetrahydrofolate ligase | ATP + Formate + 5,6,7,8-Tetrahydrofolate -> 10-Formyltetrahydrofolate + ADP + Phosphate | cytosol | 6.3.4.3 | WP_012871787.1 | -
Methylenetetrahydrofolate dehydrogenase  NAD | 5,10-Methylenetetrahydrofolate + NAD+ -> 5,10-Methenyltetrahydrofolate + NADH | cytosol | 1.5.1.15 | WP_083776056.1 | -
5 10 methylenetetrahydrofolatereductase  NADPH | 2 H+ + 5,10-Methylenetetrahydrofolate + NADPH -> 5-Methyltetrahydrofolate + NADP+ | cytosol | 1.5.1.20 | - | -

Subsystem: Folate Metabolism